Organism: Candidatus Fukatsuia symbiotica. Proteins placed by automatic annotation (unreviewed entries).

Sub-pathway: sn-glycerol 3-phosphate from glycerol
Step 1 of 1: glycerol kinase (EC 2.7.1.30). Genes: glpK (CCS41_01200, A0A2U8I5D6)
  glycerol + ATP = sn-glycerol 3-phosphate + ADP + H(+) [RHEA:21644]

Pathway: glycerol degradation via glycerol kinase pathway (polyol metabolism) in Candidatus Fukatsuia symbiotica.
